Pathway: Benzoate degradation - Microbulbifer bruguierae
KEGG pathway mbrg00362
Organism: Microbulbifer bruguierae (Prokaryotes > Bacteria > other Gammaproteobacteria > Microbulbifer)
Projected from a reference pathway through KEGG orthologs, so not all of it need apply to this organism.
Class: Metabolism > Xenobiotics biodegradation and metabolism

## Reactions
* Cyclohexane-1-carboxylate => trans-4-Hydroxycyclohexanecarboxylate. Cyclohexane-1-carboxylate + 2 Reduced ferredoxin + Oxygen + 2 H+ <=> trans-4-Hydroxycyclohexanecarboxylate + 2 Oxidized ferredoxin + H2O (R13327, EC 1.14.15.40). Catalysed by ferredoxin, 2Fe-2S: fdx (PVT68_06365).
* 2-Hydroxymuconate <=> gamma-Oxalocrotonate (R03966, EC 5.3.2.6). Catalysed by 4-oxalocrotonate tautomerase: PVT68_01390.
* 3-Oxoadipyl-CoA => Succinyl-CoA + Acetyl-CoA. Succinyl-CoA + Acetyl-CoA <=> CoA + 3-Oxoadipyl-CoA (R00829, EC 2.3.1.16). Catalysed by acetyl-CoA acyltransferase: fadA (PVT68_03525).
* 3-Carboxy-cis,cis-muconate => 2-Carboxy-2,5-dihydro-5-oxofuran-2-acetate. 2-Carboxy-2,5-dihydro-5-oxofuran-2-acetate <=> 3-Carboxy-cis,cis-muconate (R03307, EC 5.5.1.2). Catalysed by 3-carboxy-cis,cis-muconate cycloisomerase: PVT68_12265.
* 4-Hydroxybenzoyl-CoA => 4-Hydroxybenzoate. 4-Hydroxybenzoyl-CoA + H2O <=> 4-Hydroxybenzoate + CoA (R01301, EC 3.1.2.23). Catalysed by 4-hydroxybenzoyl-CoA thioesterase: ybgC (PVT68_07155).
* 3-Hydroxypimeloyl-CoA => 3-Oxopimeloyl-CoA. 3-Hydroxypimeloyl-CoA + NAD+ <=> 3-Oxopimeloyl-CoA + NADH + H+ (R05305, EC 1.1.1.35). Catalysed by 3-hydroxyacyl-CoA dehydrogenase / enoyl-CoA hydratase / 3-hydroxybutyryl-CoA epimerase: PVT68_03870; 3-hydroxyacyl-CoA dehydrogenase / enoyl-CoA hydratase / 3-hydroxybutyryl-CoA epimerase / enoyl-CoA isomerase: fadB (PVT68_03530).
* 3-Oxopimeloyl-CoA => Glutaryl-CoA. 3-Oxopimeloyl-CoA + CoA <=> Glutaryl-CoA + Acetyl-CoA (R05586, EC 2.3.1.16). Catalysed by acetyl-CoA acyltransferase: fadA.
* Glutaryl-CoA => Crotonoyl-CoA. Glutaryl-CoA + Electron-transferring flavoprotein <=> Crotonoyl-CoA + Reduced electron-transferring flavoprotein + CO2 (R02488, EC 1.3.8.6). Catalysed by glutaryl-CoA dehydrogenase: PVT68_01195.
* Crotonoyl-CoA => (S)-3-Hydroxybutanoyl-CoA. (S)-3-Hydroxybutanoyl-CoA <=> Crotonoyl-CoA + H2O (R03026, EC 4.2.1.17). Catalysed by 3-hydroxyacyl-CoA dehydrogenase / enoyl-CoA hydratase / 3-hydroxybutyryl-CoA epimerase: PVT68_03870; 3-hydroxyacyl-CoA dehydrogenase / enoyl-CoA hydratase / 3-hydroxybutyryl-CoA epimerase / enoyl-CoA isomerase: fadB.
* Acetoacetyl-CoA => Acetyl-CoA. 2 Acetyl-CoA <=> CoA + Acetoacetyl-CoA (R00238, EC 2.3.1.16, 2.3.1.9). Catalysed by acetyl-CoA C-acetyltransferase: PVT68_17505, PVT68_03875, PVT68_06565; acetyl-CoA acyltransferase: fadA.
* Glutaconyl-1-CoA => Crotonoyl-CoA. Glutaconyl-1-CoA <=> Crotonoyl-CoA + CO2 (R03028, EC 1.3.8.6, 7.2.4.5). Catalysed by carboxybiotin decarboxylase: PVT68_04145.
